MapMan bin: Enzyme classification > EC_2 transferases > EC_2 > 9 transferase transferring selenium-containing group
Species: Cyanidioschyzon merolae
Database: MapMan bin assignment (Mercator4 X4, Ensembl Plants 39)
Identifier: 50.2.9
Parent bin: Enzyme classification > EC_2 transferases

Genes assigned to this bin (1):
- CYME_CME158C (similar to UGA suppressor tRNA-associated antigenic protein)
